A6I5Y6
Organism: Rattus norvegicus (translated from human by orthology)
Identifier: A6I5Y6

Regulation collected from pathway and interaction resources:
1. Prkcb (Protein kinase C beta type) activates A6I5Y6 [KEGG, PhosphoSite, RLIMS-P, SIGNOR, Wang, iPTMnet; PMID 10347209]
2. Sox10 (Transcription factor SOX-10) activates A6I5Y6 [SPIKE; PMID 17516925]
3. Tyrp1 inhibits A6I5Y6 [HPRD, Wang; PMID 14623273]
4. Signalling regulators without a cited paper, each activates A6I5Y6: A6HPY1, Mitf, Sds [Wang]
5. Mitf induces transcription of A6I5Y6 [DoRothEA-A, ExTRI, GEREDB, GOA, KEGG, NTNU.Curated, PAZAR, SIGNOR, TFactS, TRRUST, DoRothEA confidence A; PMID 10080955, 10587587, 11532965, 12034359, 12093801, 12136092, 12204775, 12663655, 14717844, 15558216, 17083486, 17516925, 18424413, 19067971, 1999537, 20099279, 20482673, 20485200, 21519923, 21910056, 22259223, 23098757, 23872139, 23876066, 24769727, 7969144, 8645245, 8707852, 8749302, 8995290, 9158138, 9170159, 9500554, 9647758]
6. Sox10 (Transcription factor SOX-10) induces transcription of A6I5Y6 [ExTRI, GEREDB, NTNU.Curated, TFe, DoRothEA confidence A; PMID 16757562, 17516925, 21210960]
7. Otx2 induces transcription of A6I5Y6 [ExTRI, TRRUST, DoRothEA confidence D; PMID 12663655, 22259223]
8. A6IIG2 represses transcription of A6I5Y6 [ExTRI, GEREDB, NTNU.Curated; PMID 7478537]
9. A6IXY6 represses transcription of A6I5Y6 [Pavlidis2021; PMID 11382753]
10. B0BMU5 represses transcription of A6I5Y6 [NTNU.Curated; PMID 7478537]
11. Creb1 (Cyclic AMP-responsive element-binding protein 1) induces transcription of A6I5Y6 [ExTRI, NTNU.Curated; PMID 17083486]
12. Lef1 induces transcription of A6I5Y6 [Pavlidis2021; PMID 26580798]
13. Sox9 (Transcription factor SOX-9) induces transcription of A6I5Y6 [GEREDB, TRRUST, DoRothEA confidence D; PMID 17702866]
14. Tfeb induces transcription of A6I5Y6 [GEREDB, TRRUST, DoRothEA confidence D; PMID 10707962]
15. Tp53 (Cellular tumor antigen p53) represses transcription of A6I5Y6 [ExTRI, GEREDB, NTNU.Curated, RegNetwork, TRED, DoRothEA confidence D; PMID 8857671]